Lipid IV(A) biosynthesis in Azotobacter chroococcum NCIMB 8003

Class: Glycolipid biosynthesis. Proteins placed by automatic annotation (unreviewed entries).

Sub-pathway: lipid IV(A) from (3R)-3-hydroxytetradecanoyl-[acyl-carrier-protein] and UDP-N-acetyl-alpha-D-glucosamine
Step 1 of 6: acyl-[acyl-carrier-protein]--UDP-N-acetylglucosamine O-acyltransferase (EC 2.3.1.129). Genes: lpxA (Achr_11500, A0A0C4WMT4)
  a (3R)-hydroxyacyl-[ACP] + UDP-N-acetyl-alpha-D-glucosamine = a UDP-3-O-[(3R)-3-hydroxyacyl]-N-acetyl-alpha-D-glucosamine + holo-[ACP] [RHEA:67812]
Step 2 of 6: UDP-3-O-acyl-N-acetylglucosamine deacetylase (EC 3.5.1.108). Genes: lpxC (Achr_29340, A0A0C4WIU4)
  a UDP-3-O-[(3R)-3-hydroxyacyl]-N-acetyl-alpha-D-glucosamine + H2O = a UDP-3-O-[(3R)-3-hydroxyacyl]-alpha-D-glucosamine + acetate [RHEA:67816]
Step 4 of 6: UDP-2,3-diacylglucosamine diphosphatase (EC 3.6.1.54). Genes: lpxH (Achr_23050, A0A0C4WIB7)
  UDP-2-N,3-O-bis[(3R)-3-hydroxytetradecanoyl]-alpha-D-glucosamine + H2O = 2-N,3-O-bis[(3R)-3-hydroxytetradecanoyl]-alpha-D-glucosaminyl 1-phosphate + UMP + 2 H(+) [RHEA:25213]
Step 6 of 6: tetraacyldisaccharide 4'-kinase (EC 2.7.1.130). Genes: lpxK (Achr_28080, A0A0C4WRP2)
  a lipid A disaccharide + ATP = a lipid IVA + ADP + H(+) [RHEA:67840]
